Poxalicum (Penicillium-GEMs): trans-4-hydroxy-L-proline degradation I
Organism: Penicillium oxalicum
3 reactions and 3 genes.
The model file names no subsystems; reactions are grouped by the subsystem or pathway that their identifiers have in BiGG, VMH, KEGG or MetaCyc, so a group may be only a fragment of its pathway.

1. no name ENZRXN66-19673 (RXN-14472)
   H2O + L-4-hydroxyglutamate semialdehyde + NAD+ => NADH + 2 H+ (PROTON_CCO-CYTOSOL) + erythro-4-hydroxy-L-glutamate
   Genes: 8783

2. no name ENZRXN66-19782 (4-HYDROXYGLUTAMATE-AMINOTRANSFERASE-RXN)
   erythro-4-hydroxy-L-glutamate + 2-oxoglutarate <=> L-glutamate (GLT_CCO-CYTOSOL) + 4-hydroxy-2-oxoglutarate
   Genes: 3905

3. no name ENZRXN66-19784 (RXN66-545)
   trans-4-hydroxy-L-proline + an electron-transfer quinone => H+ (PROTON_CCO-IN) + an electron-transfer quinol + (3R,5S)-1-pyrroline-3-hydroxy-5-carboxylate
   Genes: 8782